Homologous recombination - Arcobacter defluvii
KEGG pathway adz03440
Organism: Arcobacter defluvii (Prokaryotes > Bacteria > Campylobacterota > Arcobacter)
Projected from a reference pathway through KEGG orthologs, so not all of it need apply to this organism.
Class: Genetic Information Processing > Replication and repair

Homologous recombination (HR) is essential for the accurate repair of DNA double-strand breaks (DSBs), potentially lethal lesions. HR takes place in the late S-G2 phase of the cell cycle and involves the generation of a single-stranded region of DNA, followed by strand invasion, formation of a Holliday junction, DNA synthesis using the intact strand as a template, branch migration and resolution. It is investigated that RecA/Rad51 family proteins play a central role. The breast cancer susceptibility protein Brca2 and the RecQ helicase BLM (Bloom syndrome mutated) are tumor suppressors that maintain genome integrity, at least in part, through HR.

[Genes]
* recJ (ADFLV_2888): single-stranded DNA-specific exonuclease [K07462; EC 3.1.-.-]
* ssb (ADFLV_0391): single-stranded DNA binding protein [K03111]
* recR (ADFLV_1674): recombination protein [K06187]
* recA (ADFLV_2838): recombinase [K03553]
* ruvA (ADFLV_0896): RuvABC resolvasome, subunit RuvA [K03550]
* ruvB (ADFLV_2349): RuvABC resolvasome, subunit RuvB [K03551; EC 5.6.2.4]
* ruvC (ADFLV_3003): RuvABC resolvasome, subunit RuvC [K01159; EC 3.1.21.10]
* ADFLV_2834: putative transcriptional regulator [K03655; EC 5.6.2.4]
* addA (ADFLV_2649): AddAB recombination complex, helicase AddA [K03582; EC 3.1.11.5]
* ADFLV_1219: helicase, RecD/TraA family (non-RecBCD) [K03581; EC 3.1.11.5]
* dnaE (ADFLV_2894): DNA polymerase III, alpha subunit [K02337; EC 2.7.7.7]
* dnaN (ADFLV_0002): DNA polymerase III, beta subunit [K02338; EC 2.7.7.7]
* dnaX (ADFLV_0429): DNA polymerase III, gamma and tau subunits [K02343; EC 2.7.7.7]
* holA (ADFLV_0389): DNA polymerase III, delta subunit [K02340; EC 2.7.7.7]
* holB (ADFLV_1569): DNA polymerase III, delta prime subunit [K02341; EC 2.7.7.7]
* dnaQ1 (ADFLV_0641): DNA polymerase III, epsilon subunit [K02342; EC 2.7.7.7]
* dnaQ2 (ADFLV_0647): DNA polymerase III, epsilon subunit [K02342; EC 2.7.7.7]
* dnaQ3 (ADFLV_1026): DNA polymerase III, epsilon subunit [K02342; EC 2.7.7.7]
* ADFLV_1788: DEDDh 3'-5' exonuclease domain family protein [K02342; EC 2.7.7.7]
* priA (ADFLV_1891): primosomal protein N' [K04066; EC 5.6.2.4]
* ADFLV_2226: putative Rad52/22 family double-strand break repair protein [K10873]
